EMBL GEMs Photobacterium ganghwense DSM 22954: Histidine metabolism
Organism: Photobacterium ganghwense DSM 22954
15 reactions and 17 genes.
The model file names no subsystems; reactions are grouped by the subsystem or pathway that their identifiers have in BiGG, VMH, KEGG or MetaCyc, so a group may be only a fragment of its pathway.

- Allantoate + H2O <=> (-)-Ureidoglycolate + Urea in the cytosol. Allantoate amidinohydrolase  reversible (EC 3.5.3.4), encoded by WP_047884552.1.
- ATP + Alpha-D-Ribose 5-phosphate <=> AMP + H+ + 5-Phospho-alpha-D-ribose 1-diphosphate in the cytosol. Phosphoribosylpyrophosphate synthetase (EC 2.7.6.1), encoded by WP_047887637.1.
- ATP + 5-Phospho-alpha-D-ribose 1-diphosphate => Diphosphate + 1-(5-Phosphoribosyl)-ATP in the cytosol. ATP phosphoribosyltransferase (EC 2.4.2.17), encoded by WP_047883257.1.
- H2O + 1-(5-Phosphoribosyl)-ATP => H+ + Diphosphate + 1-(5-Phosphoribosyl)-AMP in the cytosol. Phosphoribosyl-ATP pyrophosphatase (EC 3.6.1.31), encoded by WP_047883250.1.
- H2O + 1-(5-Phosphoribosyl)-AMP => 1-(5-Phosphoribosyl)-5-[(5-phosphoribosylamino)methylideneamino]imidazole-4-carboxamide in the cytosol. Phosphoribosyl-AMP cyclohydrolase (EC 3.5.4.19), encoded by WP_047883250.1.
- 1-(5-Phosphoribosyl)-5-[(5-phosphoribosylamino)methylideneamino]imidazole-4-carboxamide <=> 5-[(5-phospho-1-deoxyribulos-1-ylamino)methylideneamino]-1-(5-phosphoribosyl)imidazole-4-carboxamide in the cytosol. 1-(5-phosphoribosyl)-5-[(5-phosphoribosylamino)methylideneamino)imidazole-4-carboxamide isomerase (EC 5.3.1.16), encoded by WP_047883252.1.
- L-Glutamine + 5-[(5-phospho-1-deoxyribulos-1-ylamino)methylideneamino]-1-(5-phosphoribosyl)imidazole-4-carboxamide => 5-Amino-1-(5-Phospho-D-ribosyl)imidazole-4-carboxamide + D-erythro-1-(Imidazol-4-yl)glycerol 3-phosphate + L-Glutamate + H+ in the cytosol. Imidazole-glycerol-3-phosphate synthase (EC 4.1.3.-), encoded by WP_047883251.1 and WP_047883253.1.
- D-erythro-1-(Imidazol-4-yl)glycerol 3-phosphate => H2O + 3-(Imidazol-4-yl)-2-oxopropyl phosphate in the cytosol. Imidazoleglycerol-phosphate dehydratase (EC 4.2.1.19), encoded by WP_047883254.1.
- L-Glutamate + 3-(Imidazol-4-yl)-2-oxopropyl phosphate => 2-Oxoglutarate + L-Histidinol phosphate in the cytosol. Histidinol-phosphate transaminase (EC 2.6.1.9), encoded by WP_047883255.1.
- H2O + L-Histidinol phosphate => L-Histidinol + Phosphate in the cytosol. Histidinol-phosphatase (EC 3.1.3.15), encoded by WP_047883254.1 or WP_047885034.1.
- H2O + L-Histidinol + 2 NAD+ => 3 H+ + L-Histidine + 2 NADH in the cytosol. Histidinol dehydrogenase (EC 1.1.1.23), encoded by WP_047883256.1 or WP_047886295.1.
- L-Histidine => Ammonium + Urocanate in the cytosol. Histidase r (EC 4.3.1.3), encoded by WP_047885048.1 or WP_047885320.1.
- H2O + Urocanate => 4-Imidazolone-5-propanoate in the cytosol. Urocanase (EC 4.2.1.49), encoded by WP_047885321.1.
- H2O + 4-Imidazolone-5-propanoate => H+ + N-Formimidoyl-L-glutamate in the cytosol. Imidazolonepropionase (EC 3.5.2.7), encoded by WP_047885323.1.
- H+ + H2O + N-Formimidoyl-L-glutamate => L-Glutamate + Formamide in the cytosol. Formimidoylglutamase (EC 3.5.3.8), encoded by WP_047885322.1.

Genes: WP_047884552.1, WP_047883257.1, WP_047885322.1, WP_047885048.1, WP_047885320.1, WP_047883256.1, WP_047886295.1, WP_047883254.1, WP_047885034.1, WP_047883255.1, WP_047883251.1, WP_047883253.1, WP_047885323.1, WP_047883250.1, WP_047883252.1, WP_047887637.1, WP_047885321.1